Target: Arhgap15
Organism: Mus musculus (translated from human by orthology)
Identifier: Q811M1
Protein name: Rho GTPase-activating protein 15

Regulation collected from pathway and interaction resources:
1. Pak2 (Serine/threonine-protein kinase PAK 2) acts on Arhgap15 [PhosphoSite; PMID 23760270]
2. Tgfbr1 (TGF-beta receptor type-1) acts on Arhgap15 [HPRD, PhosphoPoint; PMID 15761153]
3. Ar (Androgen receptor) regulates transcription of Arhgap15 [HTRIdb; PMID 20610535]
4. Foxp3 (Forkhead box protein P3) regulates transcription of Arhgap15 [HTRIdb; PMID 20554955]
5. Phosphorylation at Ser6 by Pak2 [PhosphoSite]
6. Phosphorylation at Ser41 by Pak2 [PhosphoSite]
7. Phosphorylation at Ser51 by Pak2 [PhosphoSite]